PpGpp biosynthesis in Kineobactrum salinum

Class: Purine metabolism. Proteins placed by automatic annotation (unreviewed entries).

Sub-pathway: ppGpp from GDP
Step 1 of 1: guanosine-3',5'-bis(diphosphate) 3'-diphosphatase (EC 3.1.7.2). Genes: spoT (G3T16_09270, A0A6C0U0N0)
  guanosine 3',5'-bis(diphosphate) + H2O = GDP + diphosphate + H(+) [RHEA:14253]
